# Toxoplasmosis - Macaca thibetana thibetana (Pere David's macaque)
KEGG pathway mthb05145
Organism: Macaca thibetana thibetana (Pere David's macaque) (Eukaryotes > Animals > Mammals > Primates)
Derived from the reference map by orthology, which does not show that the pathway is active here.
Class: Human Diseases > Infectious disease: parasitic

[Interactions and regulation (reference wiring, genes placed by orthology)]
  IFNG binds IFNGR1/IFNGR2.
  IFNGR1/IFNGR2 binds JAK1/JAK2.
  JAK1/JAK2 activates STAT1 by phosphorylation.
  STAT1 activates CIITA.
  STAT1 induces expression of IRGM and NOS2.
  CIITA induces expression of 126952222 [MHC2] group (126952222 [MHC2], 126952695 [MHC2], 126952697 [MHC2], 126952698 [MHC2], 126952699 [MHC2], 126952700 [MHC2], 126952701 [MHC2], 126952702 [MHC2], 126952777 [MHC2], 126952785 [MHC2], 126952790 [MHC2], 126952792 [MHC2], 126952793 [MHC2], 126952833 [MHC2]).
  LY96 binds TLR4.
  TLR4 activates MYD88.
  MYD88 activates IRAK1/IRAK4.
  IRAK1/IRAK4 activates TRAF6.
  TRAF6 activates the complex of TAB1/TAB2 + MAP3K7.
  SOCS1 inhibits JAK1/JAK2 by binding.
  LAMC1 group (LAMC1, LAMB1, LAMA1, LAMA2, LAMA5, LAMA3, LAMA4, LAMB2, LAMB3, LAMB4, LAMC2, LAMC3) binds ITGA6/ITGB1.
  HSPA8 group (HSPA8, HSPA1B, HSPA1L, 126943192 [HSPA1_6_8], 126953204 [HSPA1_6_8]) binds TLR2.
  TLR2 activates MYD88.
  MAP3K7 activates MAP2K3/MAP2K6 and CHUK/IKBKB/IKBKG by phosphorylation.
  MAP3K7 indirectly activates MAPK10/MAPK9/MAPK8 and MAPK1/MAPK3 by phosphorylation.
  MAP2K3/MAP2K6 activates MAPK11 group (MAPK11, MAPK12, MAPK13, MAPK14) by phosphorylation.
  CHUK/IKBKB/IKBKG phosphorylates NFKBIA/NFKBIB.
  NFKBIA/NFKBIB dissociates from NFKB1/RELA.
  NFKB1/RELA induces expression of NOS2, IL12A/IL12B, TNF, BCL2/BCL2L1 and BIRC2 group (BIRC2, BIRC3, XIAP, BIRC7).
  BIRC2 group inhibits CASP9 and CASP3.
  CASP9 activates CASP3.
  TNF binds TNFRSF1A.
  TNFRSF1A indirectly activates CASP8.
  CASP8 activates CASP3.
  CD40LG binds CD40.
  CD40 indirectly induces expression of IL12A/IL12B.
  GNAI3 group (GNAI3, GNAI2, GNAI1, GNAO1) indirectly activates PIK3CG/PIK3R5/PIK3R6.
  PIK3CG/PIK3R5/PIK3R6 activates 126944637 [PDPK1]/126944712 [PDPK1] via Phosphatidylinositol-3,4,5-trisphosphate.
  126944637 [PDPK1]/126944712 [PDPK1] activates AKT2/AKT3/AKT1 by phosphorylation.
  AKT2/AKT3/AKT1 inhibits BAD by phosphorylation.
  126932751 [CYC] group (126932751 [CYC], 126936610 [CYC], 126937973 [CYC], 126941401 [CYC], 126942126 [CYC], 126944405 [CYC], 126947125 [CYC], 126949081 [CYC], 126951393 [CYC], 126952962 [CYC], 126961774 [CYC]) activates CASP9.
  PPIF activates CCR5.
  CCR5 activates GNAI3 group.
  GNAI3 group indirectly induces expression of IL12A/IL12B.
  ALOX5 is linked to Lipoxin A4 (relation type not given).
  IL10 binds IL10RA/IL10RB.
  IL10RA/IL10RB binds JAK1/TYK2.
  JAK1/TYK2 activates STAT3 by phosphorylation.
  STAT3 indirectly represses expression of IL12A/IL12B.

[Genes]
  ALOX5 (126963209): arachidonate 5-lipoxygenase [K00461; EC 1.13.11.34]
  BAD (126935617): Bcl-2-antagonist of cell death [K02158]
  BCL2 (126941201): apoptosis regulator Bcl-2 [K02161]
  CASP3 (126954341): caspase-3 [K02187; EC 3.4.22.56]
  NFKB1 (126955390): nuclear factor NF-kappa-B p105 subunit [K02580]
  NFKBIB (126942055): NF-kappa-B inhibitor beta [K02581]
  TNF (126953141): tumor necrosis factor isoform X1 [K03156]
  TNFRSF1A (126930443): tumor necrosis factor receptor superfamily member 1A isoform X1 [K03158]
  CD40 (126963852): tumor necrosis factor receptor superfamily member 5 isoform X1 [K03160]
  CD40LG (126946644): CD40 ligand [K03161]
  TRAF6 (126936615): TNF receptor-associated factor 6 [K03175; EC 2.3.2.27]
  HSPA8 (126934789): heat shock cognate 71 kDa protein [K03283]
  126943192: LOW QUALITY PROTEIN: heat shock cognate 71 kDa protein-like [K03283]
  HSPA1B (126953203): heat shock 70 kDa protein 1B [K03283]
  126953204: LOW QUALITY PROTEIN: heat shock 70 kDa protein 1A-like [K03283]
  HSPA1L (126953205): heat shock 70 kDa protein 1-like [K03283]
  CCR5 (126948585): C-C chemokine receptor type 5 [K04180]
  MAPK1 (126929669): mitogen-activated protein kinase 1 [K04371; EC 2.7.11.24]
  MAPK3 (126944456): mitogen-activated protein kinase 3 isoform X1 [K04371; EC 2.7.11.24]
  CASP8 (126932110): caspase-8 isoform X1 [K04398; EC 3.4.22.61]
  CASP9 (126929188): LOW QUALITY PROTEIN: caspase-9 [K04399; EC 3.4.22.62]
  TAB1 (126963720): TAK1-binding protein 1 [K04403]
  TAB2 (126952491): TAK1-binding protein 2 [K04404]
  MAP3K7 (126952936): mitogen-activated protein kinase kinase kinase 7 [K04427; EC 2.7.11.25]
  MAP2K3 (126939044): mitogen-activated protein kinase kinase 3 [K04432; EC 2.7.12.2]
  MAP2K6 (126939854): mitogen-activated protein kinase kinase 6 [K04433; EC 2.7.12.2]
  MAPK10 (126954697): mitogen-activated protein kinase 8/9/10 (c-Jun N-terminal kinase) [K04440; EC 2.7.11.24]
  MAPK9 (126956917): mitogen-activated protein kinase 8/9/10 (c-Jun N-terminal kinase) [K04440; EC 2.7.11.24]
  MAPK8 (126963142): mitogen-activated protein kinase 8/9/10 (c-Jun N-terminal kinase) [K04440; EC 2.7.11.24]
  MAPK11 (126929437): p38 MAP kinase [K04441; EC 2.7.11.24]
  MAPK12 (126929447): p38 MAP kinase [K04441; EC 2.7.11.24]
  MAPK13 (126952773): p38 MAP kinase [K04441; EC 2.7.11.24]
  MAPK14 (126952775): p38 MAP kinase [K04441; EC 2.7.11.24]
  JAK2 (126937558): Janus kinase 2 [K04447; EC 2.7.10.2]
  AKT2 (126942032): RAC serine/threonine-protein kinase [K04456; EC 2.7.11.1]
  AKT3 (126943096): RAC serine/threonine-protein kinase [K04456; EC 2.7.11.1]
  AKT1 (126959416): RAC serine/threonine-protein kinase [K04456; EC 2.7.11.1]
  CHUK (126963067): inhibitor of nuclear factor kappa-B kinase subunit alpha [K04467; EC 2.7.11.10]
  GNAO1 (126943869): guanine nucleotide-binding protein G(o) subunit alpha [K04534]
  BCL2L1 (126964283): bcl-2-like protein 1 isoform X1 [K04570]
  GNAI3 (126929846): guanine nucleotide-binding protein G(i) subunit alpha [K04630]
  GNAI2 (126948709): guanine nucleotide-binding protein G(i) subunit alpha [K04630]
  GNAI1 (126949885): guanine nucleotide-binding protein G(i) subunit alpha [K04630]
  IFNG (126930989): interferon gamma [K04687]
  STAT3 (126938424): signal transducer and activator of transcription 3 [K04692]
  SOCS1 (126944742): suppressor of cytokine signaling 1 [K04694]
  XIAP (126946702): E3 ubiquitin-protein ligase XIAP [K04725; EC 2.3.2.27]
  MYD88 (126948486): myeloid differentiation primary response protein MyD88 [K04729]
  IRAK1 (126945458): interleukin-1 receptor-associated kinase 1 [K04730; EC 2.7.11.1]
  IRAK4 (126931312): interleukin-1 receptor-associated kinase 4 [K04733; EC 2.7.11.1]
  NFKBIA (126959170): NF-kappa-B inhibitor alpha [K04734]
  RELA (126935358): transcription factor p65 [K04735]
  IFNGR1 (126952034): interferon gamma receptor 1 isoform X1 [K05132]
  IFNGR2 (126951668): interferon gamma receptor 2 [K05133]
  IL10RA (126936047): interleukin-10 receptor subunit alpha [K05134]
  IL10RB (126951667): interleukin-10 receptor subunit beta isoform X1 [K05135]
  LY96 (126961705): lymphocyte antigen 96 isoform X1 [K05400]
  IL12A (126949358): interleukin-12 subunit alpha isoform X1 [K05406]
  IL12B (126957215): interleukin-12 subunit beta [K05425]
  IL10 (126949419): interleukin-10 isoform X1 [K05443]
  LAMC1 (126950143): laminin, gamma 1 [K05635]
  LAMB1 (126951221): laminin, beta 1 [K05636]
  LAMA1 (126940995): laminin, alpha 1/2 [K05637]
  LAMA2 (126953024): laminin, alpha 1/2 [K05637]
  ITGB1 (126962945): integrin beta-1 isoform X1 [K05719]
  LAMA5 (126929064): laminin, alpha 3/5 [K06240]
  LAMA3 (126941333): laminin, alpha 3/5 [K06240]
  LAMA4 (126953585): laminin, alpha 4 [K06241]
  LAMB2 (126948619): laminin, beta 2 [K06243]
  LAMB3 (126949026): laminin, beta 3 [K06244]
  LAMB4 (126951219): laminin, beta 4 [K06245]
  LAMC2 (126940264): laminin, gamma 2 [K06246]
  LAMC3 (126936881): laminin, gamma 3 [K06247]
  126944637: 3-phosphoinositide-dependent protein kinase 1 [K06276; EC 2.7.11.1]
  126944712: LOW QUALITY PROTEIN: 3-phosphoinositide-dependent protein kinase 1-like [K06276; EC 2.7.11.1]
  ITGA6 (126932479): integrin alpha-6 isoform X1 [K06485]
  126952222: MHC class II antigen [K06752]
  126952695: MHC class II antigen [K06752]
  126952697: MHC class II antigen [K06752]
  126952698: MHC class II antigen [K06752]
  126952699: MHC class II antigen [K06752]
  126952700: MHC class II antigen [K06752]
  126952701: MHC class II antigen [K06752]
  126952702: MHC class II antigen [K06752]
  126952777: MHC class II antigen [K06752]
  126952785: MHC class II antigen [K06752]
  126952790: MHC class II antigen [K06752]
  126952792: MHC class II antigen [K06752]
  126952793: MHC class II antigen [K06752]
  126952833: MHC class II antigen [K06752]
  IKBKB (126960750): inhibitor of nuclear factor kappa-B kinase subunit beta [K07209; EC 2.7.11.10]
  IKBKG (126945470): inhibitor of nuclear factor kappa-B kinase subunit gamma [K07210]
  CIITA (126944586): MHC class II transactivator [K08060; EC 2.7.11.1]
  126932751: cytochrome c [K08738]
  126936610: cytochrome c [K08738]
  126937973: cytochrome c [K08738]
  126941401: cytochrome c [K08738]
  126942126: cytochrome c [K08738]
  126944405: cytochrome c [K08738]
  126947125: cytochrome c [K08738]
  126949081: cytochrome c [K08738]
  126951393: cytochrome c [K08738]
  126952962: cytochrome c [K08738]
  126961774: cytochrome c [K08738]
  PPIF (126962461): peptidyl-prolyl isomerase F (cyclophilin D) [K09565; EC 5.2.1.8]
  TLR2 (126955690): toll-like receptor 2 [K10159]
  TLR4 (126936830): toll-like receptor 4 isoform X1 [K10160]
  JAK1 (126935739): Janus kinase 1 [K11217; EC 2.7.10.2]
  TYK2 (126942474): non-receptor tyrosine-protein kinase TYK2 [K11219; EC 2.7.10.2]
  STAT1 (126932637): signal transducer and activator of transcription 1 [K11220]
  LDLR (126942505): low-density lipoprotein receptor isoform X1 [K12473]
  NOS2 (126938749): nitric-oxide synthase, inducible [K13241; EC 1.14.13.39]
  TGFB1 (126941768): transforming growth factor beta-1 proprotein isoform X1 [K13375]
  TGFB2 (126948495): transforming growth factor beta-2 proprotein isoform X1 [K13376]
  TGFB3 (126959539): transforming growth factor beta-3 proprotein [K13377]
  IRGM (126956093): immunity-related GTPase family M protein [K14139; EC 3.6.5.-]
  BIRC2 (126936001): baculoviral IAP repeat-containing protein 2 [K16060]
  BIRC3 (126936002): baculoviral IAP repeat-containing protein 3 [K16060]
  BIRC7 (126929820): baculoviral IAP repeat-containing protein 7 isoform X1 [K16061]
  PIK3CG (126951240): phosphatidylinositol 4,5-bisphosphate 3-kinase catalytic subunit gamma isoform [K21289; EC 2.7.1.153]
  PIK3R5 (126939669): phosphoinositide 3-kinase regulatory subunit 5 isoform X1 [K21290]
  PIK3R6 (126939670): phosphoinositide 3-kinase regulatory subunit 6 [K21290]
